TRNA-queuosine biosynthesis in Oxynema aestuarii AP17

Class: tRNA modification. Proteins placed by automatic annotation (unreviewed entries).

Member: preQ1 synthase (EC 1.7.1.13). Genes: queF (HCG48_17120, A0A6H1TZR8)
  7-aminomethyl-7-carbaguanine + 2 NADP(+) = 7-cyano-7-carbaguanine + 2 NADPH + 3 H(+) [RHEA:13409]
Member: tRNA-guanosine(34) preQ1 transglycosylase (EC 2.4.2.29). Genes: tgt (HCG48_09425, A0A6H1TZJ8)
  7-aminomethyl-7-carbaguanine + guanosine(34) in tRNA = 7-aminomethyl-7-carbaguanosine(34) in tRNA + guanine [RHEA:24104]
Member: S-adenosylmethionine:tRNA ribosyltransferase-isomerase (EC 2.4.99.17). Genes: queA (HCG48_11580, A0A6H1TY41)
  7-aminomethyl-7-carbaguanosine(34) in tRNA + S-adenosyl-L-methionine = epoxyqueuosine(34) in tRNA + adenine + L-methionine + 2 H(+) [RHEA:32155]
Member: epoxyqueuosine reductase (EC 1.17.99.6). Genes: queG (HCG48_07045, A0A6H1TVA9)
  epoxyqueuosine(34) in tRNA + AH2 = queuosine(34) in tRNA + A + H2O [RHEA:32159]
